Pathway: Biosynthesis of various plant secondary metabolites - Schlesneria sphaerica
KEGG pathway sspe00999
Organism: Schlesneria sphaerica (Prokaryotes > Bacteria > Planctomycetota > Schlesneria)
Genes are placed on KEGG's reference pathway by orthology. The organism may not use every step.
Only part of this genome's gene assignments is listed here.
Class: Metabolism > Biosynthesis of other secondary metabolites

[Reactions]
L-Methionine => S-Adenosyl-L-methionine. Orthophosphate + Diphosphate + S-Adenosyl-L-methionine <=> ATP + L-Methionine + H2O (R00177, EC 2.5.1.6). Catalysed by S-adenosylmethionine synthetase: metK (ACGY09_18115).
3-Dehydroshikimate => 3,5-Dehydroshikimate. 3-Dehydroshikimate + NADP+ <=> 3,5-Dehydroshikimate + NADPH + H+ (R12885, EC 1.1.1.25). Catalysed by shikimate dehydrogenase: aroE (ACGY09_09175).
